7-cyano-7-deazaguanine biosynthesis in Catellatospora chokoriensis

Class: Purine metabolism. Proteins placed by automatic annotation (unreviewed entries).

Member: 6-carboxytetrahydropterin synthase (EC 4.1.2.50). Genes: Cch02nite_05260 (A0A8J3JUH1)
  7,8-dihydroneopterin 3'-triphosphate + H2O = 6-carboxy-5,6,7,8-tetrahydropterin + triphosphate + acetaldehyde + 2 H(+) [RHEA:27966]
